A KEGG organism pathway
Organism: Monosiga brevicollis (Eukaryotes > Protists > other Opisthokonta > Choanoflagellates)
The steps and any description are KEGG's general ones. This genome's genes are matched to them by orthology.

Reaction sequence 1
1) Palmitoyl-CoA => trans-Hexadec-2-enoyl-CoA. Palmitoyl-CoA + FAD <=> trans-Hexadec-2-enoyl-CoA + FADH2 (R01279, EC 1.3.3.6, 1.3.8.7, 1.3.8.8). Catalysed by acyl-CoA oxidase: MONBRDRAFT_29702; acyl-CoA dehydrogenase: MONBRDRAFT_38510, MONBRDRAFT_29714; long-chain-acyl-CoA dehydrogenase: MONBRDRAFT_35315.
2) trans-Hexadec-2-enoyl-CoA <=> (S)-3-Hydroxyhexadecanoyl-CoA. (S)-3-Hydroxyhexadecanoyl-CoA <=> trans-Hexadec-2-enoyl-CoA + H2O (R04738, EC 4.2.1.17). Catalysed by enoyl-CoA hydratase: MONBRDRAFT_18132; enoyl-CoA hydratase / long-chain 3-hydroxyacyl-CoA dehydrogenase: MONBRDRAFT_10361.
3) (S)-3-Hydroxyhexadecanoyl-CoA <=> 3-Oxopalmitoyl-CoA. (S)-3-Hydroxyhexadecanoyl-CoA + NAD+ <=> 3-Oxopalmitoyl-CoA + NADH + H+ (R04737, EC 1.1.1.211, 1.1.1.35). Catalysed by 3-hydroxyacyl-CoA dehydrogenase: MONBRDRAFT_34126; enoyl-CoA hydratase / long-chain 3-hydroxyacyl-CoA dehydrogenase: MONBRDRAFT_10361.
4) 3-Oxopalmitoyl-CoA <=> Tetradecanoyl-CoA + Acetyl-CoA. Tetradecanoyl-CoA + Acetyl-CoA <=> CoA + 3-Oxopalmitoyl-CoA (R03991, EC 2.3.1.16). Catalysed by acetyl-CoA acyltransferase 2: MONBRDRAFT_38241; acetyl-CoA acyltransferase: MONBRDRAFT_26653; acetyl-CoA acyltransferase 1: MONBRDRAFT_36727.
5) Tetradecanoyl-CoA => trans-Tetradec-2-enoyl-CoA. Tetradecanoyl-CoA + FAD <=> trans-Tetradec-2-enoyl-CoA + FADH2 (R03990, EC 1.3.3.6, 1.3.8.7, 1.3.8.8). Catalysed by acyl-CoA oxidase: MONBRDRAFT_29702; acyl-CoA dehydrogenase: MONBRDRAFT_38510, MONBRDRAFT_29714; long-chain-acyl-CoA dehydrogenase: MONBRDRAFT_35315.
6) trans-Tetradec-2-enoyl-CoA <=> (S)-3-Hydroxytetradecanoyl-CoA. (S)-3-Hydroxytetradecanoyl-CoA <=> trans-Tetradec-2-enoyl-CoA + H2O (R04740, EC 4.2.1.17). Catalysed by enoyl-CoA hydratase: MONBRDRAFT_18132; enoyl-CoA hydratase / long-chain 3-hydroxyacyl-CoA dehydrogenase: MONBRDRAFT_10361.
7) (S)-3-Hydroxytetradecanoyl-CoA <=> 3-Oxotetradecanoyl-CoA. (S)-3-Hydroxytetradecanoyl-CoA + NAD+ <=> 3-Oxotetradecanoyl-CoA + NADH (R04739, EC 1.1.1.211, 1.1.1.35). Catalysed by 3-hydroxyacyl-CoA dehydrogenase: MONBRDRAFT_34126; enoyl-CoA hydratase / long-chain 3-hydroxyacyl-CoA dehydrogenase: MONBRDRAFT_10361.
8) 3-Oxotetradecanoyl-CoA <=> Lauroyl-CoA + Acetyl-CoA. Lauroyl-CoA + Acetyl-CoA <=> CoA + 3-Oxotetradecanoyl-CoA (R03858, EC 2.3.1.16). Catalysed by acetyl-CoA acyltransferase 2: MONBRDRAFT_38241; acetyl-CoA acyltransferase: MONBRDRAFT_26653; acetyl-CoA acyltransferase 1: MONBRDRAFT_36727.
9) Lauroyl-CoA => 2-trans-Dodecenoyl-CoA. Lauroyl-CoA + FAD <=> 2-trans-Dodecenoyl-CoA + FADH2 (R03857, EC 1.3.3.6, 1.3.8.7, 1.3.8.8). Catalysed by acyl-CoA oxidase: MONBRDRAFT_29702; acyl-CoA dehydrogenase: MONBRDRAFT_38510, MONBRDRAFT_29714; long-chain-acyl-CoA dehydrogenase: MONBRDRAFT_35315.
10) 2-trans-Dodecenoyl-CoA <=> (S)-3-Hydroxydodecanoyl-CoA. (S)-3-Hydroxydodecanoyl-CoA <=> 2-trans-Dodecenoyl-CoA + H2O (R04170, EC 4.2.1.17). Catalysed by enoyl-CoA hydratase: MONBRDRAFT_18132; enoyl-CoA hydratase / long-chain 3-hydroxyacyl-CoA dehydrogenase: MONBRDRAFT_10361.
11) (S)-3-Hydroxydodecanoyl-CoA <=> 3-Oxododecanoyl-CoA. (S)-3-Hydroxydodecanoyl-CoA + NAD+ <=> 3-Oxododecanoyl-CoA + NADH + H+ (R04741, EC 1.1.1.211, 1.1.1.35). Catalysed by 3-hydroxyacyl-CoA dehydrogenase: MONBRDRAFT_34126; enoyl-CoA hydratase / long-chain 3-hydroxyacyl-CoA dehydrogenase: MONBRDRAFT_10361.
12) 3-Oxododecanoyl-CoA <=> Decanoyl-CoA + Acetyl-CoA. Decanoyl-CoA + Acetyl-CoA <=> CoA + 3-Oxododecanoyl-CoA (R04742, EC 2.3.1.16). Catalysed by acetyl-CoA acyltransferase 2: MONBRDRAFT_38241; acetyl-CoA acyltransferase: MONBRDRAFT_26653; acetyl-CoA acyltransferase 1: MONBRDRAFT_36727.
13) Decanoyl-CoA => trans-Dec-2-enoyl-CoA. Decanoyl-CoA + FAD <=> trans-Dec-2-enoyl-CoA + FADH2 (R04754, EC 1.3.3.6, 1.3.8.7, 1.3.8.8). Catalysed by acyl-CoA oxidase: MONBRDRAFT_29702; acyl-CoA dehydrogenase: MONBRDRAFT_38510, MONBRDRAFT_29714; long-chain-acyl-CoA dehydrogenase: MONBRDRAFT_35315.
14) trans-Dec-2-enoyl-CoA <=> (S)-Hydroxydecanoyl-CoA. (S)-Hydroxydecanoyl-CoA <=> trans-Dec-2-enoyl-CoA + H2O (R04744, EC 4.2.1.17). Catalysed by enoyl-CoA hydratase: MONBRDRAFT_18132; enoyl-CoA hydratase / long-chain 3-hydroxyacyl-CoA dehydrogenase: MONBRDRAFT_10361.
15) (S)-Hydroxydecanoyl-CoA <=> 3-Oxodecanoyl-CoA. (S)-Hydroxydecanoyl-CoA + NAD+ <=> 3-Oxodecanoyl-CoA + NADH + H+ (R04743, EC 1.1.1.211, 1.1.1.35). Catalysed by 3-hydroxyacyl-CoA dehydrogenase: MONBRDRAFT_34126; enoyl-CoA hydratase / long-chain 3-hydroxyacyl-CoA dehydrogenase: MONBRDRAFT_10361.
16) 3-Oxodecanoyl-CoA <=> Octanoyl-CoA + Acetyl-CoA. Octanoyl-CoA + Acetyl-CoA <=> CoA + 3-Oxodecanoyl-CoA (R03778, EC 2.3.1.16). Catalysed by acetyl-CoA acyltransferase 2: MONBRDRAFT_38241; acetyl-CoA acyltransferase: MONBRDRAFT_26653; acetyl-CoA acyltransferase 1: MONBRDRAFT_36727.
17) Octanoyl-CoA => trans-Oct-2-enoyl-CoA. Octanoyl-CoA + FAD <=> trans-Oct-2-enoyl-CoA + FADH2 (R03777, EC 1.3.3.6, 1.3.8.7, 1.3.8.8). Catalysed by acyl-CoA oxidase: MONBRDRAFT_29702; acyl-CoA dehydrogenase: MONBRDRAFT_38510, MONBRDRAFT_29714; long-chain-acyl-CoA dehydrogenase: MONBRDRAFT_35315.
18) trans-Oct-2-enoyl-CoA <=> (S)-3-Hydroxyoctanoyl-CoA. (S)-3-Hydroxyoctanoyl-CoA <=> trans-Oct-2-enoyl-CoA + H2O (R04746, EC 4.2.1.17). Catalysed by enoyl-CoA hydratase: MONBRDRAFT_18132; enoyl-CoA hydratase / long-chain 3-hydroxyacyl-CoA dehydrogenase: MONBRDRAFT_10361.
19) (S)-3-Hydroxyoctanoyl-CoA <=> 3-Oxooctanoyl-CoA. (S)-3-Hydroxyoctanoyl-CoA + NAD+ <=> 3-Oxooctanoyl-CoA + NADH + H+ (R04745, EC 1.1.1.211, 1.1.1.35). Catalysed by 3-hydroxyacyl-CoA dehydrogenase: MONBRDRAFT_34126; enoyl-CoA hydratase / long-chain 3-hydroxyacyl-CoA dehydrogenase: MONBRDRAFT_10361.
20) 3-Oxooctanoyl-CoA <=> Hexanoyl-CoA + Acetyl-CoA. Hexanoyl-CoA + Acetyl-CoA <=> CoA + 3-Oxooctanoyl-CoA (R04747, EC 2.3.1.16). Catalysed by acetyl-CoA acyltransferase 2: MONBRDRAFT_38241; acetyl-CoA acyltransferase: MONBRDRAFT_26653; acetyl-CoA acyltransferase 1: MONBRDRAFT_36727.
21) Hexanoyl-CoA => trans-Hex-2-enoyl-CoA. Hexanoyl-CoA + FAD <=> trans-Hex-2-enoyl-CoA + FADH2 (R04751, EC 1.3.3.6, 1.3.8.1, 1.3.8.7, 1.3.8.8). Catalysed by acyl-CoA oxidase: MONBRDRAFT_29702; butyryl-CoA dehydrogenase: MONBRDRAFT_34864; acyl-CoA dehydrogenase: MONBRDRAFT_38510, MONBRDRAFT_29714; long-chain-acyl-CoA dehydrogenase: MONBRDRAFT_35315.
22) trans-Hex-2-enoyl-CoA <=> (S)-Hydroxyhexanoyl-CoA. (S)-Hydroxyhexanoyl-CoA <=> trans-Hex-2-enoyl-CoA + H2O (R04749, EC 4.2.1.17). Catalysed by enoyl-CoA hydratase: MONBRDRAFT_18132; enoyl-CoA hydratase / long-chain 3-hydroxyacyl-CoA dehydrogenase: MONBRDRAFT_10361.
23) (S)-Hydroxyhexanoyl-CoA <=> 3-Oxohexanoyl-CoA. (S)-Hydroxyhexanoyl-CoA + NAD+ <=> 3-Oxohexanoyl-CoA + NADH + H+ (R04748, EC 1.1.1.211, 1.1.1.35). Catalysed by 3-hydroxyacyl-CoA dehydrogenase: MONBRDRAFT_34126; enoyl-CoA hydratase / long-chain 3-hydroxyacyl-CoA dehydrogenase: MONBRDRAFT_10361.
24) 3-Oxohexanoyl-CoA <=> Butanoyl-CoA + Acetyl-CoA. Acetyl-CoA + Butanoyl-CoA <=> CoA + 3-Oxohexanoyl-CoA (R01177, EC 2.3.1.16, 2.3.1.9). Catalysed by acetyl-CoA C-acetyltransferase: MONBRDRAFT_32674; acetyl-CoA acyltransferase 2: MONBRDRAFT_38241; acetyl-CoA acyltransferase: MONBRDRAFT_26653; acetyl-CoA acyltransferase 1: MONBRDRAFT_36727.
25) Butanoyl-CoA => Crotonoyl-CoA. Butanoyl-CoA + FAD <=> FADH2 + Crotonoyl-CoA (R01175, EC 1.3.3.6, 1.3.8.1, 1.3.8.7). Catalysed by acyl-CoA oxidase: MONBRDRAFT_29702; butyryl-CoA dehydrogenase: MONBRDRAFT_34864; acyl-CoA dehydrogenase: MONBRDRAFT_38510, MONBRDRAFT_29714.
26) Crotonoyl-CoA <=> (S)-3-Hydroxybutanoyl-CoA. (S)-3-Hydroxybutanoyl-CoA <=> Crotonoyl-CoA + H2O (R03026, EC 4.2.1.17). Catalysed by enoyl-CoA hydratase: MONBRDRAFT_18132; enoyl-CoA hydratase / long-chain 3-hydroxyacyl-CoA dehydrogenase: MONBRDRAFT_10361.
27) (S)-3-Hydroxybutanoyl-CoA <=> Acetoacetyl-CoA. (S)-3-Hydroxybutanoyl-CoA + NAD+ <=> Acetoacetyl-CoA + NADH + H+ (R01975, EC 1.1.1.35). Catalysed by 3-hydroxyacyl-CoA dehydrogenase: MONBRDRAFT_34126.
28) Acetoacetyl-CoA <=> Acetyl-CoA. 2 Acetyl-CoA <=> CoA + Acetoacetyl-CoA (R00238, EC 2.3.1.16, 2.3.1.9). Catalysed by acetyl-CoA C-acetyltransferase: MONBRDRAFT_32674; acetyl-CoA acyltransferase 2: MONBRDRAFT_38241; acetyl-CoA acyltransferase: MONBRDRAFT_26653; acetyl-CoA acyltransferase 1: MONBRDRAFT_36727.

Further reactions
* Hexadecanoic acid <=> Palmitoyl-CoA. ATP + Hexadecanoic acid + CoA <=> AMP + Palmitoyl-CoA + Diphosphate (R01280, EC 6.2.1.3). Catalysed by long-chain-fatty-acid---CoA ligase: MONBRDRAFT_33146, MONBRDRAFT_26936; long-chain-fatty-acid---CoA ligase: MONBRDRAFT_38583.
* L-Palmitoylcarnitine => Palmitoyl-CoA. Palmitoyl-CoA + L-Carnitine <=> CoA + L-Palmitoylcarnitine (R01923, EC 2.3.1.21). Catalysed by carnitine O-palmitoyltransferase 1, liver isoform: MONBRDRAFT_34403; carnitine O-palmitoyltransferase 2: MONBRDRAFT_34499.
* Glutaryl-CoA => Crotonoyl-CoA. Glutaryl-CoA + FAD <=> FADH2 + Crotonoyl-CoA + CO2 (R02487, EC 1.3.8.6). Catalysed by glutaryl-CoA dehydrogenase: MONBRDRAFT_32637.
* cis,cis-3,6-Dodecadienoyl-CoA <=> trans,cis-Lauro-2,6-dienoyl-CoA (R04756, EC 5.3.3.8). Catalysed by Delta3-Delta2-enoyl-CoA isomerase: MONBRDRAFT_13701.
* Primary alcohol <=> Aldehyde. Primary alcohol + NAD+ <=> Aldehyde + NADH + H+ (R00623, EC 1.1.1.1). Catalysed by S-(hydroxymethyl)glutathione dehydrogenase / alcohol dehydrogenase: MONBRDRAFT_20739, MONBRDRAFT_32407.
* Aldehyde <=> Fatty acid. Aldehyde + NAD+ + H2O <=> Fatty acid + NADH + H+ (R00631, EC 1.2.1.3). Catalysed by aldehyde dehydrogenase (NAD+): MONBRDRAFT_27372; aldehyde dehydrogenase family 7 member A1: MONBRDRAFT_37970.

This pathway is Fatty acid degradation - Monosiga brevicollis.
KEGG pathway mbr00071
Class: Metabolism > Lipid metabolism

Modules complete in this genome
* beta-Oxidation, acyl-CoA synthesis (M00086)
* beta-Oxidation (M00087)
